MapMan bin: Protein biosynthesis > ribosome biogenesis > large ribosomal subunit (LSU) > LSU proteome > component RPP1
Species: Dioscorea dumetorum
Database: MapMan bin assignment (PLAZA 5.0)
Identifier: 17.1.2.1.46
Parent bin: Protein biosynthesis > ribosome biogenesis > large ribosomal subunit (LSU) > LSU proteome

Genes assigned to this bin (1):
- DDU002G0486
